Organism: Paraburkholderia bannensis. Proteins placed by automatic annotation (unreviewed entries).

Sub-pathway: glutaryl-CoA from L-lysine
Step 6 of 6: dihydrolipoyllysine-residue succinyltransferase (EC 2.3.1.61). Genes: F4827_004434 (A0A7W9U2C8)
  N(6)-[(R)-dihydrolipoyl]-L-lysyl-[protein] + succinyl-CoA = N(6)-[(R)-S(8)-succinyldihydrolipoyl]-L-lysyl-[protein] + CoA [RHEA:15213]

Pathway: L-lysine degradation via saccharopine pathway (amino-acid degradation) in Paraburkholderia bannensis.
